Amino acid metabolism > biosynthesis > serine family > cysteine > serine O-acetyltransferase (SAT)
Triticum aestivum, MapMan bin assignment (PLAZA 5.0)

Identifier: 4.1.4.2.1
Parent bin: Amino acid metabolism > biosynthesis > serine family > cysteine

Genes assigned to this bin (11):
LOC123062039, LOC123064535, LOC123070763, LOC123079151, LOC123084953, LOC123093127, LOC123093638, LOC123098400, LOC123098899, LOC123105839, LOC123182766
